Organism: Lampropedia puyangensis. Proteins placed by automatic annotation (unreviewed entries).

Sub-pathway: N(2)-acetyl-L-ornithine from L-glutamate
Step 1 of 4: amino-acid N-acetyltransferase (EC 2.3.1.1). Genes: argA (E9531_00290, A0A4S8FD43)
  L-glutamate + acetyl-CoA = N-acetyl-L-glutamate + CoA + H(+) [RHEA:24292]
Step 1 of 4: amino-acid N-acetyltransferase (EC 2.3.1.1); glutamate N-acetyltransferase (EC 2.3.1.35). Genes: argJ (E9531_05805, A0A4S8F9M3)
  L-glutamate + acetyl-CoA = N-acetyl-L-glutamate + CoA + H(+) [RHEA:24292]
  N(2)-acetyl-L-ornithine + L-glutamate = N-acetyl-L-glutamate + L-ornithine [RHEA:15349]
Step 2 of 4: acetylglutamate kinase (EC 2.7.2.8). Genes: argB (E9531_09055, A0A4S8F805)
  N-acetyl-L-glutamate + ATP = N-acetyl-L-glutamyl 5-phosphate + ADP [RHEA:14629]
Step 3 of 4: N-acetyl-gamma-glutamyl-phosphate reductase (EC 1.2.1.38). Genes: argC (E9531_03080, A0A4S8FAQ7)
  N-acetyl-L-glutamate 5-semialdehyde + phosphate + NADP(+) = N-acetyl-L-glutamyl 5-phosphate + NADPH + H(+) [RHEA:21588]
Step 4 of 4: acetylornithine transaminase (EC 2.6.1.11). Genes: argD (E9531_11395, A0A4S8EZ90)
  N(2)-acetyl-L-ornithine + 2-oxoglutarate = N-acetyl-L-glutamate 5-semialdehyde + L-glutamate [RHEA:18049]

Sub-pathway: carbamoyl phosphate from bicarbonate
Step 1 of 1: carbamoyl-phosphate synthase (glutamine-hydrolyzing) (EC 6.3.5.5). Genes: carA (E9531_07320, A0A4S8F730)
  hydrogencarbonate + L-glutamine + 2 ATP + H2O = carbamoyl phosphate + L-glutamate + 2 ADP + phosphate + 2 H(+) [RHEA:18633]
  L-glutamine + H2O = L-glutamate + NH4(+) [RHEA:15889]
Step 1 of 1: carbamoyl-phosphate synthase (glutamine-hydrolyzing) (EC 6.3.5.5); carbamoyl-phosphate synthase (ammonia) (EC 6.3.4.16). Genes: carB (E9531_07310, A0A4S8F4W8)
  hydrogencarbonate + L-glutamine + 2 ATP + H2O = carbamoyl phosphate + L-glutamate + 2 ADP + phosphate + 2 H(+) [RHEA:18633]
  hydrogencarbonate + NH4(+) + 2 ATP = carbamoyl phosphate + 2 ADP + phosphate + 2 H(+) [RHEA:18029]

Sub-pathway: L-arginine from L-ornithine and carbamoyl phosphate
Step 1 of 3: ornithine carbamoyltransferase (EC 2.1.3.3). Genes: argF (E9531_11390, A0A4S8EYC5)
  carbamoyl phosphate + L-ornithine = L-citrulline + phosphate + H(+) [RHEA:19513]
Step 2 of 3: argininosuccinate synthase (EC 6.3.4.5). Genes: argG (E9531_04580, A0A4S8FAX8)
  L-citrulline + L-aspartate + ATP = 2-(N(omega)-L-arginino)succinate + AMP + diphosphate + H(+) [RHEA:10932]
Step 3 of 3: argininosuccinate lyase (EC 4.3.2.1). Genes: argH (E9531_03205, A0A4S8F9Z1)
  2-(N(omega)-L-arginino)succinate = fumarate + L-arginine [RHEA:24020]

Pathway: L-arginine biosynthesis (amino-acid biosynthesis) in Lampropedia puyangensis.
